A KEGG organism pathway
Organism: Actinomyces gaoshouyii (Prokaryotes > Bacteria > Actinomycetota > Actinomyces)
Projected from a reference pathway through KEGG orthologs, so not all of it need apply to this organism.

Interactions and regulation (reference wiring, genes placed by orthology)
beta-Lactam antibiotics inhibits B6G06_05695 [ftsI].
beta-Lactam antibiotics indirectly activates B6G06_01430 [oppA] group (B6G06_01430 [oppA], B6G06_01435 [oppB], B6G06_01440 [oppC], B6G06_01445 [oppF]).
B6G06_01430 [oppA] group indirectly activates B6G06_08275 [nagZ].

Genes
B6G06_08275: beta-N-acetylhexosaminidase [K01207; EC 3.2.1.52]
B6G06_01430: peptide ABC transporter substrate-binding protein [K15580]
B6G06_01435: ABC transporter permease [K15581]
B6G06_01440: peptide ABC transporter permease [K15582]
B6G06_01445: ABC transporter ATP-binding protein [K10823]
B6G06_05695: peptidoglycan glycosyltransferase [K03587; EC 3.4.16.4]

The pathway described above: beta-Lactam resistance - Actinomyces gaoshouyii
KEGG pathway actp01501
Class: Human Diseases > Drug resistance: antimicrobial

The beta-lactam antibiotics are the most widely used group of antibiotics, which exert their effect by interfering with the structural crosslinking of peptidoglycans in bacterial cell walls. Over the past decades, a rapid increase in the number of beta-lactam-resistant clinical isolates is observed. Bacterial resistance to beta-lactam antibiotics can be achieved by any of the following strategies: producing inactivating enzymes called beta-lactamases, altering the beta-lactam targets of penicillin-binding proteins (PBPs), reducing transport of beta-lactams into the periplasmic space via changes in porins, and using the mechanisms for exclusion of beta-lactams by way of efflux pumps. Resistance may result from intrinsic properties of organisms, through gene mutations, and through plasmid- and transposon-specified genes.
